Arginine and proline metabolism in Alcanivorax dieselolei B5
Subsystem of EMBL GEMs Alcanivorax dieselolei B5, a genome-scale metabolic model of Alcanivorax dieselolei B5. It holds 32 reactions and 30 genes.
The model file names no subsystems; reactions are grouped by the subsystem or pathway that their identifiers have in BiGG, VMH, KEGG or MetaCyc, so a group may be only a fragment of its pathway.

1. Acetylornithine deacetylase, EC 3.5.1.16
   N2-Acetyl-L-ornithine + H2O => Acetate + Ornithine  (cytosol)

2. Ornithine carbamoyltransferase, EC 2.1.3.3
   Carbamoyl phosphate + Ornithine <=> L-Citrulline + H+ + Phosphate  (cytosol)
   Genes: WP_014995599.1

3. Argininosuccinate synthase, EC 6.3.4.5
   L-Aspartate + ATP + L-Citrulline => AMP + N(omega)-(L-Arginino)succinate + H+ + Diphosphate  (cytosol)
   Genes: WP_014995592.1

4. Argininosuccinate lyase, EC 4.3.2.1
   N(omega)-(L-Arginino)succinate <=> L-Arginine + Fumarate  (cytosol)
   Genes: WP_014996323.1

5. Arginine decarboxylase, EC 4.1.1.19
   L-Arginine + H+ => Agmatine + CO2  (cytosol)
   Genes: WP_014996479.1

6. Ornithine cyclodeaminase, EC 4.3.1.12
   Ornithine => Ammonium + L-Proline  (cytosol)
   Genes: WP_014996262.1

7. Proline dehydrogenase, EC 1.5.99.8
   FAD + L-Proline => 1-Pyrroline-5-carboxylate + FADH2 + H+  (cytosol)
   Genes: WP_014996264.1

8. 1-pyrroline-5-carboxylate dehydrogenase, EC 1.5.1.12
   1-Pyrroline-5-carboxylate + 2 H2O + NAD+ => L-Glutamate + H+ + NADH  (cytosol)
   Genes: WP_014996264.1

9. N-acetylglutamate synthase, EC 2.3.1.1
   Acetyl-CoA + L-Glutamate => N-Acetyl-L-glutamate + CoA + H+  (cytosol)
   Genes: WP_014995806.1 or WP_041716781.1 or WP_051015447.1

10. Acetylglutamate kinase, EC 2.7.2.8
   N-Acetyl-L-glutamate + ATP => N-Acetyl-L-glutamyl 5-phosphate + ADP  (cytosol)
   Genes: WP_014992555.1

11. N-acetyl-g-glutamyl-phosphate reductase, EC 1.2.1.38
   N-Acetyl-L-glutamate 5-semialdehyde + NADP+ + Phosphate <=> N-Acetyl-L-glutamyl 5-phosphate + H+ + NADPH  (cytosol)
   Genes: WP_014995459.1

12. Acetylornithine transaminase, EC 2.6.1.11
   N2-Acetyl-L-ornithine + 2-Oxoglutarate <=> N-Acetyl-L-glutamate 5-semialdehyde + L-Glutamate  (cytosol)
   Genes: WP_014995598.1

13. Glutamate 5-kinase, EC 2.7.2.11
   ATP + L-Glutamate => ADP + L-Glutamate 5-phosphate  (cytosol)
   Genes: WP_014996045.1

14. Glutamate-5-semialdehyde dehydrogenase, EC 1.2.1.41
   L-Glutamate 5-phosphate + H+ + NADPH => L-Glutamate 5-semialdehyde + NADP+ + Phosphate  (cytosol)
   Genes: WP_014993449.1

15. L-glutamate 5-semialdehyde dehydratase (spontaneous)
   L-Glutamate 5-semialdehyde => 1-Pyrroline-5-carboxylate + H+ + H2O  (cytosol)
   Genes: none (spontaneous)

16. Pyrroline-5-carboxylate reductase, EC 1.5.1.2
   1-Pyrroline-5-carboxylate + 2 H+ + NADPH => NADP+ + L-Proline  (cytosol)
   Genes: WP_014992461.1

17. 2-keto-4-methylthiobutyrate transamination, EC 2.6.1.5, 2.6.1.57
   L-Glutamate + 2-keto-4-methylthiobutyrate => 2-Oxoglutarate + L-Methionine  (cytosol)
   Genes: WP_014993395.1

18. 4-aminobutyrate transaminase, EC 2.6.1.19
   4-Aminobutanoate + 2-Oxoglutarate => L-Glutamate + Succinic semialdehyde  (cytosol)
   Genes: WP_014995598.1 or WP_014995993.1

19. Succinate-semialdehyde dehydrogenase (NAD), EC 1.2.1.24
   H2O + NAD+ + Succinic semialdehyde => 2 H+ + NADH + Succinate  (cytosol)
   Genes: WP_014995199.1 or WP_014995991.1

20. Succinate-semialdehyde dehydrogenase (NADP), EC 1.2.1.79
   H2O + NADP+ + Succinic semialdehyde => 2 H+ + NADPH + Succinate  (cytosol)
   Genes: WP_014993985.1 or WP_014994261.1 or WP_014995199.1 or WP_014995991.1 or WP_014996426.1

21. Ornithine transaminase, EC 2.6.1.13
   2-Oxoglutarate + Ornithine => L-Glutamate + L-Glutamate 5-semialdehyde  (cytosol)
   Genes: WP_014995598.1

22. Putrescine Transaminase, EC 2.6.1.82
   2-Oxoglutarate + Putrescine => 4-Aminobutanal + L-Glutamate  (cytosol)
   Genes: WP_014995993.1

23. Aminobutyraldehyde dehydrogenase, EC 1.2.1.3
   4-Aminobutanal + H2O + NAD+ => 4-Aminobutanoate + 2 H+ + NADH  (cytosol)
   Genes: WP_014995199.1

24. Adenosylmethionine decarboxylase, EC 4.1.1.50
   S-Adenosyl-L-methionine + H+ => S-Adenosylmethioninamine + CO2  (cytosol)
   Genes: WP_014993368.1

25. Spermidine synthase, EC 2.5.1.16
   S-Adenosylmethioninamine + Putrescine => 5-Methylthioadenosine + H+ + Spermidine  (cytosol)
   Genes: WP_014996480.1

26. 5  methylthioadenosine phosphorylase, EC 2.4.2.28
   5-Methylthioadenosine + Phosphate => Adenine + 5-Methylthio-5-deoxy-D-ribose 1-phosphate  (cytosol)
   Genes: WP_014994175.1

27. 5-methylthioribose-1-phosphate isomerase, EC 5.3.1.23
   5-Methylthio-5-deoxy-D-ribose 1-phosphate <=> 5-Methylthio-5-deoxy-D-ribulose 1-phosphate  (cytosol)
   Genes: WP_014994573.1

28. 5-Methylthio-5-deoxy-D-ribulose 1-phosphate dehydratase, EC 4.2.1.109
   5-Methylthio-5-deoxy-D-ribulose 1-phosphate => H2O + 2,3-diketo-5-methylthio-1-phosphopentane  (cytosol)

29. 2,3-diketo-5-methylthio-1-phosphopentane degradation reaction
   3 H2O + 2 NAD+ + 2,3-diketo-5-methylthio-1-phosphopentane => Formate + 4 H+ + 2 NADH + Phosphate + 2-keto-4-methylthiobutyrate  (cytosol)

30. Aminopeptidase (pro-gly)
   H2O + L-Prolinylglycine => Glycine + L-Proline  (cytosol)
   Genes: WP_014994156.1 or WP_014996005.1

31. Arginine decarboxylase, EC 4.1.1.19
   L-Arginine + H+ => Agmatine + CO2  (periplasm)
   Genes: WP_014996479.1

32. Carbamoyl-phosphate synthase (glutamine-hydrolysing), EC 6.3.5.5
   2 ATP + L-Glutamine + H2O + Bicarbonate => 2 ADP + Carbamoyl phosphate + L-Glutamate + 2 H+ + Phosphate  (cytosol)
   Genes: WP_014996182.1 or WP_041717137.1 or (WP_014996182.1 and WP_041717137.1)